Arrhythmogenic right ventricular cardiomyopathy - Neomonachus schauinslandi (Hawaiian monk seal)
KEGG pathway nsu05412
Organism: Neomonachus schauinslandi (Hawaiian monk seal) (Eukaryotes > Animals > Mammals > Carnivora)
Projected from a reference pathway through KEGG orthologs, so not all of it need apply to this organism.
Class: Human Diseases > Cardiovascular disease

[Interactions and regulation (reference wiring, genes placed by orthology)]
Key: -> activation, -| inhibition, => induced expression, =| repressed expression, --- binding, -+- dissociation, ..> indirect effect, -/- lost interaction, ... state change.
LAMA1/LAMA2 --- DAG1
DAG1 --- DAG1
SSPN --- the complex of SGCD + SGCG/SGCZ + SGCB + SGCA/SGCE
the complex of SGCD + SGCG/SGCZ + SGCB + SGCA/SGCE --- DAG1
DMD --- DAG1
CAV3 --- NOS1
NOS1 --- the complex of SNTA1/SNTB1/SNTB2 + DTNA + DMD
Calcium cation -> RYR2
CDH2 --- CDH2
CTNNB1 -> TCF7 group (TCF7, TCF7L1, TCF7L2, LEF1)
JUP/110574269 [JUP] -> TCF7 group
DSC2 -/- DSC2
DSG2 -/- DSG2
DSC2 -/- DSG2
GJA1 --- GJA1
DSG2 -/- DSC2

[Genes]
CTNNB1 (110569652): catenin beta-1 [K02105]
TCF7 (110590995): transcription factor 7 isoform X1 [K02620]
TCF7L1 (110587588): transcription factor 7-like 1 [K04490]
TCF7L2 (110589494): transcription factor 7-like 2 isoform X1 [K04491]
LEF1 (110575521): lymphoid enhancer-binding factor 1 isoform X1 [K04492]
CACNA1C (110581023): voltage-dependent L-type calcium channel subunit alpha-1C isoform X1 [K04850]
CACNA1D (110584803): voltage-dependent L-type calcium channel subunit alpha-1D isoform X1 [K04851]
CACNA1F (110570742): voltage-dependent L-type calcium channel subunit alpha-1F isoform X1 [K04853]
CACNA1S (110573862): voltage-dependent L-type calcium channel subunit alpha-1S [K04857]
CACNA2D1 (110580141): voltage-dependent calcium channel subunit alpha-2/delta-1 isoform X1 [K04858]
CACNA2D2 (110577612): voltage-dependent calcium channel subunit alpha-2/delta-2 isoform X1 [K04859]
CACNA2D3 (110584761): voltage-dependent calcium channel subunit alpha-2/delta-3 [K04860]
CACNA2D4 (110580741): voltage-dependent calcium channel subunit alpha-2/delta-4 [K04861]
CACNB1 (110593075): voltage-dependent L-type calcium channel subunit beta-1 isoform X1 [K04862]
CACNB2 (110586569): voltage-dependent L-type calcium channel subunit beta-2 isoform X1 [K04863]
CACNB3 (110593647): voltage-dependent L-type calcium channel subunit beta-3 isoform X1 [K04864]
CACNB4 (110591893): voltage-dependent L-type calcium channel subunit beta-4 isoform X1 [K04865]
CACNG1 (110570407): voltage-dependent calcium channel gamma-1 subunit [K04866]
CACNG2 (110578102): voltage-dependent calcium channel gamma-2 subunit [K04867]
CACNG3 (110577527): voltage-dependent calcium channel gamma-3 subunit [K04868]
CACNG4 (110570408): voltage-dependent calcium channel gamma-4 subunit [K04869]
CACNG5 (110570409): voltage-dependent calcium channel gamma-5 subunit [K04870]
CACNG6 (110573702): voltage-dependent calcium channel gamma-6 subunit [K04871]
CACNG7 (110573628): voltage-dependent calcium channel gamma-7 subunit [K04872]
CACNG8 (110573703): voltage-dependent calcium channel gamma-8 subunit [K04873]
RYR2 (110585996): ryanodine receptor 2 [K04962]
LAMA1 (110576957): LOW QUALITY PROTEIN: laminin subunit alpha-1 [K05637]
LAMA2 (110583252): laminin subunit alpha-2 [K05637]
CTNNA2 (110588881): catenin alpha-2 isoform X1 [K05691]
CTNNA3 (110589597): catenin alpha-3 [K05691]
CTNNA1 (110590992): catenin alpha-1 [K05691]
ACTB (110572001): actin, cytoplasmic 1 [K05692]
ACTG1 (110572558): actin, cytoplasmic 2 [K05692]
ITGB1 (110576795): integrin beta-1 isoform X2 [K05719]
SLC8A3 (110571421): solute carrier family 8 (sodium/calcium exchanger) [K05849]
SLC8A2 (110572811): solute carrier family 8 (sodium/calcium exchanger) [K05849]
SLC8A1 (110587544): solute carrier family 8 (sodium/calcium exchanger) [K05849]
ATP2A2 (110588354): sarcoplasmic/endoplasmic reticulum calcium ATPase 2 isoform X2 [K05853; EC 7.2.2.10]
ATP2A1 (110589782): LOW QUALITY PROTEIN: sarcoplasmic/endoplasmic reticulum calcium ATPase 1 [K05853; EC 7.2.2.10]
ATP2A3 (110593319): sarcoplasmic/endoplasmic reticulum calcium ATPase 3 isoform X2 [K05853; EC 7.2.2.10]
DAG1 (110577550): dystroglycan 1 [K06265]
ITGA2B (110573267): integrin alpha-IIb isoform X1 [K06476]
ITGA1 (110585214): integrin alpha-1 [K06480]
ITGA2 (110589982): integrin alpha-2 [K06481]
ITGA3 (110592861): integrin alpha-3 [K06482]
ITGA4 (110592014): integrin alpha-4 [K06483]
ITGA5 (110577463): integrin alpha-5 [K06484]
ITGA6 (110592022): integrin alpha-6 isoform X2 [K06485]
ITGAV (110592349): integrin alpha-V isoform X2 [K06487]
ITGB3 (110570379): integrin beta-3 [K06493]
ITGB4 (110581886): integrin beta-4 [K06525]
ITGA7 (110577746): integrin alpha-7 isoform X1 [K06583]
ITGA8 (110586470): integrin alpha-8 isoform X1 [K06584]
ITGA9 (110569664): integrin alpha-9 [K06585]
ITGA10 (110578563): integrin alpha-10 isoform X1 [K06586]
ITGA11 (110583735): integrin alpha-11 [K06587]
ITGB5 (110582565): integrin beta-5 isoform X1 [K06588]
ITGB6 (110591806): integrin beta-6 isoform X1 [K06589]
ITGB7 (110577390): integrin beta-7 isoform X1 [K06590]
ITGB8 (110580084): integrin beta-8 [K06591]
CDH2 (110577051): cadherin-2 [K06736]
GJA1 (110583047): gap junction alpha-1 protein [K07372]
DSG2 (110577054): desmoglein 2 [K07597]
DSC2 (110577053): desmocollin-2 isoform X1 [K07601]
DES (110591853): desmin isoform X1 [K07610]
JUP (110573319): junction plakoglobin [K10056]
110574269: LOW QUALITY PROTEIN: junction plakoglobin-like [K10056]
DMD (110569986): dystrophin isoform X1 [K10366]
DSP (110586592): desmoplakin isoform X1 [K10381]
SGCD (110587181): delta-sarcoglycan [K12563]
SGCG (110570247): gamma-sarcoglycan [K12564]
SGCA (110593011): alpha-sarcoglycan [K12565]
SGCB (110590795): beta-sarcoglycan [K12566]
LMNA (110573552): lamin isoform X1 [K12641]
PKP2 (110580823): plakophilin 2 [K12642]
CAV3 (110584860): caveolin-3 [K12959]
NOS1 (110588225): nitric oxide synthase, brain isoform X1 [K13240; EC 1.14.13.39]
ACTN3 (110576018): alpha-actinin-3 [K21073]
ACTN2 (110585963): alpha-actinin-2 isoform X2 [K21073]
SSPN (110581001): sarcospan [K22194]
SNTA1 (110579338): alpha-syntrophin [K24063]
SNTB1 (110579224): beta-syntrophin [K24064]
SNTB2 (110592379): beta-syntrophin [K24064]
DTNA (110577064): dystrobrevin alpha [K26998]
SGCE (110579977): epsilon-sarcoglycan [K27061]
SGCZ (110584191): zeta-sarcoglycan [K27062]
